# Pinene, camphor and geraniol degradation - Shinella zoogloeoides
KEGG pathway szo00907
Organism: Shinella zoogloeoides (Prokaryotes > Bacteria > Alphaproteobacteria > Shinella)
The steps and any description are KEGG's general ones. This genome's genes are matched to them by orthology.
Class: Metabolism > Metabolism of terpenoids and polyketides

[Reactions]
3-Hydroxy-3-(4-methylpent-3-en-1-yl)glutaryl-CoA => 7-Methyl-3-oxo-6-octenoyl-CoA. 3-Hydroxy-3-(4-methylpent-3-en-1-yl)glutaryl-CoA <=> 7-Methyl-3-oxo-6-octenoyl-CoA + Acetate (R08090, EC 4.1.3.4). Catalysed by hydroxymethylglutaryl-CoA lyase: K8M09_01480.
(2E)-5-Methylhexa-2,4-dienoyl-CoA => 3-Hydroxy-5-methylhex-4-enoyl-CoA. (2E)-5-Methylhexa-2,4-dienoyl-CoA + H2O <=> 3-Hydroxy-5-methylhex-4-enoyl-CoA (R08093, EC 4.2.1.17). Catalysed by enoyl-CoA hydratase: K8M09_19625; 3-hydroxyacyl-CoA dehydrogenase / enoyl-CoA hydratase / 3-hydroxybutyryl-CoA epimerase: K8M09_01120.
3-Hydroxy-5-methylhex-4-enoyl-CoA => 5-Methyl-3-oxo-4-hexenoyl-CoA. 3-Hydroxy-5-methylhex-4-enoyl-CoA + NAD+ <=> 5-Methyl-3-oxo-4-hexenoyl-CoA + NADH + H+ (R08094, EC 1.1.1.35). Catalysed by 3-hydroxyacyl-CoA dehydrogenase / enoyl-CoA hydratase / 3-hydroxybutyryl-CoA epimerase: K8M09_01120.
cis-2-Methyl-5-isopropylhexa-2,5-dienoyl-CoA => 3-Hydroxy-2,6-dimethyl-5-methylene-heptanoyl-CoA. cis-2-Methyl-5-isopropylhexa-2,5-dienoyl-CoA + H2O <=> 3-Hydroxy-2,6-dimethyl-5-methylene-heptanoyl-CoA (R06411, EC 4.2.1.17). Catalysed by enoyl-CoA hydratase: K8M09_19625; 3-hydroxyacyl-CoA dehydrogenase / enoyl-CoA hydratase / 3-hydroxybutyryl-CoA epimerase: K8M09_01120.
trans-2-Methyl-5-isopropylhexa-2,5-dienoyl-CoA => 3-Hydroxy-2,6-dimethyl-5-methylene-heptanoyl-CoA. trans-2-Methyl-5-isopropylhexa-2,5-dienoyl-CoA + H2O <=> 3-Hydroxy-2,6-dimethyl-5-methylene-heptanoyl-CoA (R06412, EC 4.2.1.17). Catalysed by enoyl-CoA hydratase: K8M09_19625; 3-hydroxyacyl-CoA dehydrogenase / enoyl-CoA hydratase / 3-hydroxybutyryl-CoA epimerase: K8M09_01120.

[Other genes on the map]
K8M09_18080: 3-hydroxyacyl-CoA dehydrogenase [K00074; EC 1.1.1.157]
